Organism: Kineococcus xinjiangensis. Proteins placed by automatic annotation (unreviewed entries).

Sub-pathway: FMN from riboflavin (ATP route)
Step 1 of 1: riboflavin kinase (EC 2.7.1.26); FAD synthase (EC 2.7.7.2). Genes: CLV92_101186 (A0A2S6IW75)
  riboflavin + ATP = FMN + ADP + H(+) [RHEA:14357]
  FMN + ATP + H(+) = FAD + diphosphate [RHEA:17237]

Pathway: FMN biosynthesis (cofactor biosynthesis) in Kineococcus xinjiangensis.
